L-rhamnose metabolism in Caballeronia hypogeia

Class: Carbohydrate metabolism. Proteins placed by automatic annotation (unreviewed entries).

Member: L-rhamnose mutarotase (EC 5.1.3.32). Genes: rhaM (AWB79_02395, A0A158AIB0)
  alpha-L-rhamnose = beta-L-rhamnose [RHEA:25584]
